Organism: Cenchrus purpureus
Source: MapMan bin assignment (PLAZA 5.0)

Genes assigned to this bin (2):
- GWHGAORA026749
- GWHGAORA055072

MapMan bin: Protein modification > glycosylation > N-linked glycosylation > complex N-glycan maturation > class-II glucosidase II heterodimer > subunit alpha
Identifier: 18.1.1.6.2.1
Parent bin: Protein modification > glycosylation > N-linked glycosylation > complex N-glycan maturation > class-II glucosidase II heterodimer
